Organism: Nanoarchaeum equitans Kin4-M, genome GCA_000008085.1 (Other_Archaea); 1 of 9 orthologous groups of one pathway present.

- SecY, Preprotein translocase subunit SecY (COG0201): NEQ168 (AAR39022.1, 476 aa)
Not found in this genome: SecA (COG0653), SecB (COG1952), SecE (COG0690), SecG (COG1314), Srp (COG0541), FtsY (COG0552), YidC (COG0706), Oxa1 (COG1422)

Pathway or system: Sec pathway.
